Pathway: Glycine, serine and threonine metabolism - Scleropages formosus (Asian bonytongue)
KEGG pathway sfm00260
Organism: Scleropages formosus (Asian bonytongue) (Eukaryotes > Animals > Fishes > other Teleostei)
Derived from the reference map by orthology, which does not show that the pathway is active here.
Class: Metabolism > Amino acid metabolism

Serine is derived from 3-phospho-D-glycerate, an intermediate of glycolysis, and glycine is derived from serine. Threonine is an essential amino acid, which animals cannot synthesize. In bacteria and plants, threonine is derived from aspartate.

Serine biosynthesis, glycerate-3P => serine (module M00020, complete in this genome):
(1) 3-Phospho-D-glycerate <=> 3-Phosphonooxypyruvate. 3-Phospho-D-glycerate + NAD+ <=> 3-Phosphonooxypyruvate + NADH + H+ (R01513, EC 1.1.1.95). Catalysed by D-3-phosphoglycerate dehydrogenase / 2-oxoglutarate reductase: phgdh (108920702).
(2) 3-Phosphonooxypyruvate <=> O-Phospho-L-serine. O-Phospho-L-serine + 2-Oxoglutarate <=> 3-Phosphonooxypyruvate + L-Glutamate (R04173, EC 2.6.1.52). Catalysed by phosphoserine aminotransferase: psat1 (108938472).
(3) O-Phospho-L-serine => L-Serine. O-Phospho-L-serine + H2O <=> L-Serine + Orthophosphate (R00582, EC 3.1.3.3). Catalysed by phosphoserine phosphatase: psph (108922453).

Betaine biosynthesis, choline => betaine (module M00555, complete in this genome):
(1) Choline => Betaine aldehyde. Choline + Acceptor <=> Betaine aldehyde + Reduced acceptor (R01025, EC 1.1.99.1). Catalysed by choline dehydrogenase: chdh (108925566).
(2) Betaine aldehyde => Betaine. Betaine aldehyde + NAD+ + H2O <=> Betaine + NADH + 2 H+ (R02565, EC 1.2.1.8). Catalysed by aldehyde dehydrogenase family 7 member A1: aldh7a1 (108929860). Alternatively: Betaine aldehyde + NADP+ + H2O <=> Betaine + NADPH + 2 H+ (R02566, EC 1.2.1.8). Catalysed by aldehyde dehydrogenase family 7 member A1: aldh7a1.

Glycine cleavage system (module M00621, complete in this genome):
(1) Glycine + Lipoylprotein <=> [Protein]-S8-aminomethyldihydrolipoyllysine + CO2 (R03425, EC 1.4.4.2). Catalysed by glycine cleavage system P protein (glycine dehydrogenase): gldc (108930972).
(2) [Protein]-S8-aminomethyldihydrolipoyllysine + Tetrahydrofolate <=> Dihydrolipoylprotein + 5,10-Methylenetetrahydrofolate + Ammonia (R04125, EC 2.1.2.10). Catalysed by glycine cleavage system T protein (aminomethyltransferase): amt (108925606).
(3) Dihydrolipoylprotein => Lipoylprotein. Dihydrolipoylprotein + NAD+ <=> Lipoylprotein + NADH + H+ (R03815, EC 1.8.1.4). Catalysed by dihydrolipoyl dehydrogenase: dld (108918628).
(4) From the substrate of step 2: Glycine + Tetrahydrofolate => Ammonia + 5,10-Methylenetetrahydrofolate. Glycine + Tetrahydrofolate + NAD+ <=> 5,10-Methylenetetrahydrofolate + Ammonia + CO2 + NADH + H+ (R01221, EC 1.4.1.27). Catalysed by glycine cleavage system P protein (glycine dehydrogenase): gldc; dihydrolipoyl dehydrogenase: dld; glycine cleavage system T protein (aminomethyltransferase): amt; glycine cleavage system H protein: gcshb (108934659).

Betaine metabolism, animals, betaine => glycine (module M00974, complete in this genome):
(1) Betaine => N,N-Dimethylglycine. Betaine + L-Homocysteine <=> N,N-Dimethylglycine + L-Methionine (R02821, EC 2.1.1.5). Catalysed by betaine-homocysteine S-methyltransferase: 108925116, bhmt (108925117).
(2) N,N-Dimethylglycine => Sarcosine. N,N-Dimethylglycine + Tetrahydrofolate + Electron-transferring flavoprotein <=> Sarcosine + 5,10-Methylenetetrahydrofolate + Reduced electron-transferring flavoprotein (R01565, EC 1.5.8.4). Catalysed by dimethylglycine dehydrogenase: dmgdh (108925069).
(3) Sarcosine => Glycine. Sarcosine + Tetrahydrofolate + Electron-transferring flavoprotein <=> Glycine + 5,10-Methylenetetrahydrofolate + Reduced electron-transferring flavoprotein (R00611, EC 1.5.8.3). Catalysed by sarcosine dehydrogenase: sardh (108932522).

Cysteine biosynthesis, homocysteine + serine => cysteine (module M00338, complete in this genome):
(1) L-Serine + L-Homocysteine => L-Cystathionine. L-Serine + L-Homocysteine <=> L-Cystathionine + H2O (R01290, EC 4.2.1.22). Catalysed by cystathionine beta-synthase: 108920076, cbs (108933121).
(2) L-Cystathionine <=> L-Cysteine. L-Cystathionine + H2O <=> L-Cysteine + Ammonia + 2-Oxobutanoate (R01001, EC 4.4.1.1). Catalysed by cystathionine gamma-lyase: cth (108919087).

Creatine pathway (module M00047, complete in this genome):
(1) L-Arginine => Guanidinoacetate. L-Arginine + Glycine <=> L-Ornithine + Guanidinoacetate (R00565, EC 2.1.4.1). Catalysed by glycine amidinotransferase: gatm (108941032).
(2) Guanidinoacetate => Creatine. S-Adenosyl-L-methionine + Guanidinoacetate <=> S-Adenosyl-L-homocysteine + Creatine (R01883, EC 2.1.1.2). Catalysed by guanidinoacetate N-methyltransferase: gamt (108930551).
(3) Creatine => Phosphocreatine. ATP + Creatine <=> ADP + Phosphocreatine (R01881, EC 2.7.3.2). Catalysed by creatine kinase: 108918078, 108919626, 108930024, 108938966, ckmt1 (108941071), 114912339; creatine kinase M-type: ckmb (108928731), 108933598, ckma (108934248).
(4) Phosphocreatine => Creatinine. Phosphocreatine <=> Creatinine + Orthophosphate (R07420). Non-enzymatic.

Betaine degradation, bacteria, betaine => pyruvate (module M00975, partly present):
(1) Betaine => N,N-Dimethylglycine. Reaction R13016. No gene is listed for this step.
(2) N,N-Dimethylglycine => Sarcosine. Reaction R01565 (dmgdh), as in step 2 of module M00974.
(3) Sarcosine => Glycine. Sarcosine + H2O + Oxygen <=> Glycine + Formaldehyde + Hydrogen peroxide (R00610, EC 1.5.3.1). Catalysed by sarcosine oxidase / L-pipecolate oxidase: pipox (108932270).
(4) Glycine <=> L-Serine. 5,10-Methylenetetrahydrofolate + Glycine + H2O <=> Tetrahydrofolate + L-Serine (R00945, EC 2.1.2.1). Catalysed by glycine hydroxymethyltransferase: shmt1 (108941554), shmt2 (108928362).
(5) L-Serine => Pyruvate. L-Serine <=> Pyruvate + Ammonia (R00220, EC 4.3.1.17, 4.3.1.19). Catalysed by threonine dehydratase: 108925791; L-serine/L-threonine ammonia-lyase: sds (108934798), 108919521, sdsl (108919526).

Further reactions:
* L-Threonine <=> Glycine. L-Threonine <=> Glycine + Acetaldehyde (R00751, EC 4.1.2.48). Catalysed by threonine aldolase: 108922504, 108922565.
* Glycine => Glyoxylate. Glycine + H2O + Oxygen <=> Glyoxylate + Ammonia + Hydrogen peroxide (R00366, EC 1.4.3.3). Catalysed by D-amino-acid oxidase: dao (108932590).
* Glycine <=> Sarcosine. S-Adenosyl-L-methionine + Glycine <=> S-Adenosyl-L-homocysteine + Sarcosine (R00367, EC 2.1.1.20). Catalysed by glycine N-methyltransferase: gnmt (108923148).
* Glycine <=> L-2-Amino-3-oxobutanoic acid. Acetyl-CoA + Glycine <=> CoA + L-2-Amino-3-oxobutanoic acid (R00371, EC 2.3.1.29). Catalysed by glycine C-acetyltransferase: gcat (108926030).
* Aminoacetone => Methylglyoxal. Aminoacetone + H2O + Oxygen <=> Methylglyoxal + Ammonia + Hydrogen peroxide (R02529, EC 1.4.3.21, 1.4.3.4). Catalysed by monoamine oxidase: 108923575, 108925327, maoa (108933204); primary-amine oxidase: aoc2 (108928058).
* Glycine <=> Glyoxylate. Glycine + 2-Oxoglutarate <=> Glyoxylate + L-Glutamate (R00372, EC 2.6.1.44). Catalysed by alanine-glyoxylate transaminase / (R)-3-amino-2-methylpropionate-pyruvate transaminase: agxt2 (108935619); alanine-glyoxylate transaminase / serine-glyoxylate transaminase / serine-pyruvate transaminase: 108921324, 108926093.
* Glycine => 5-Aminolevulinate. Succinyl-CoA + Glycine <=> 5-Aminolevulinate + CoA + CO2 (R00830, EC 2.3.1.37). Catalysed by 5-aminolevulinate synthase: alas2 (108931236), 108925535, alas1 (108929841).
* Glycine <=> L-Allothreonine. L-Allothreonine <=> Glycine + Acetaldehyde (R06171, EC 4.1.2.48). Catalysed by threonine aldolase: 108922504, 108922565.
* L-Threonine => 2-Oxobutanoate. L-Threonine <=> 2-Oxobutanoate + Ammonia (R00996, EC 4.3.1.19). Catalysed by threonine dehydratase: 108925791; L-serine/L-threonine ammonia-lyase: sds, 108919521, sdsl.
* L-Threonine => L-2-Amino-3-oxobutanoic acid. L-Threonine + NAD+ <=> L-2-Amino-3-oxobutanoic acid + NADH + H+ (R01465, EC 1.1.1.103). Catalysed by threonine 3-dehydrogenase: tdh2 (108938923), tdh (108929117).
* L-Serine <=> Hydroxypyruvate. L-Serine + Pyruvate <=> Hydroxypyruvate + L-Alanine (R00585, EC 2.6.1.51). Catalysed by alanine-glyoxylate transaminase / serine-glyoxylate transaminase / serine-pyruvate transaminase: 108921324, 108926093.
* L-Serine <=> Glycine. L-Serine + Glyoxylate <=> Hydroxypyruvate + Glycine (R00588, EC 2.6.1.45). Catalysed by alanine-glyoxylate transaminase / serine-glyoxylate transaminase / serine-pyruvate transaminase: 108921324, 108926093.
* D-Serine <=> Pyruvate. D-Serine <=> Pyruvate + Ammonia (R00221, EC 4.3.1.18). Catalysed by D-serine ammonia-lyase: 108929550.
* L-Serine => L-Cysteine. L-Serine + Hydrogen sulfide <=> L-Cysteine + H2O (R00891, EC 4.2.1.22). Catalysed by cystathionine beta-synthase: 108920076, cbs.
* D-Glycerate <=> Hydroxypyruvate. D-Glycerate + NAD+ <=> Hydroxypyruvate + NADH + H+ (R01388, EC 1.1.1.81). Catalysed by glyoxylate/hydroxypyruvate reductase: grhprb (108925920), grhpra (108930743).
* D-Glycerate <=> Hydroxypyruvate. D-Glycerate + NADP+ <=> Hydroxypyruvate + NADPH + H+ (R01392, EC 1.1.1.79, 1.1.1.81). Catalysed by glyoxylate/hydroxypyruvate reductase: grhprb, grhpra.
* D-Glycerate => 2-Phospho-D-glycerate. D-Glycerate + ATP <=> 2-Phospho-D-glycerate + ADP (R08572, EC 2.7.1.165). Catalysed by glycerate 2-kinase: glyctk (108940228).
* 2-Phospho-D-glycerate <=> 3-Phospho-D-glycerate (R01518, EC 5.4.2.11). Catalysed by 2,3-bisphosphoglycerate-dependent phosphoglycerate mutase: 108918829, pgam2 (108923616), 108942599; bisphosphoglycerate/phosphoglycerate mutase: 108931367, 108920769.

Compounds on the reference map, across all species:
CO2; Ammonia; Pyruvate; Glycine; Glyoxylate; L-Aspartate; L-Serine; L-Tryptophan; L-Cysteine; Tetrahydrofolate; 2-Oxobutanoate; Choline; 5,10-Methylenetetrahydrofolate; Hydroxypyruvate; L-Threonine; 3-Phospho-D-glycerate; Sarcosine; D-Glycerate; L-Homoserine; Creatine; 5-Aminolevulinate; L-Aspartate 4-semialdehyde; Methylglyoxal; Betaine aldehyde; Guanidinoacetate; 2-Phospho-D-glycerate; Betaine; D-Serine; 1,3-Diaminopropane; O-Phospho-L-serine; N,N-Dimethylglycine; O-Phospho-L-homoserine; [Protein]-S8-aminomethyldihydrolipoyllysine; Aminoacetone; Lipoylprotein; L-Cystathionine; Phosphatidylserine; Dihydrolipoylprotein; 4-Phospho-L-aspartate; (R)-1-Aminopropan-2-ol; 3-Phosphonooxypyruvate; L-2,4-Diaminobutanoate; L-2-Amino-3-oxobutanoic acid; L-Allothreonine; Ectoine; N(gamma)-Acetyldiaminobutyrate; 5-Hydroxyectoine; N(alpha)-Acetyl-L-2,4-diaminobutyrate

Modules complete in this genome:
* Serine biosynthesis, glycerate-3P => serine (M00020)
* Cysteine biosynthesis, homocysteine + serine => cysteine (M00338)
* Creatine pathway (M00047)
* Betaine biosynthesis, choline => betaine (M00555)
* Glycine cleavage system (M00621)
* Betaine metabolism, animals, betaine => glycine (M00974)

Related pathways:
* Glycolysis / Gluconeogenesis; Citrate cycle (TCA cycle); Purine metabolism; Alanine, aspartate and glutamate metabolism; Cysteine and methionine metabolism; Valine, leucine and isoleucine biosynthesis; Arginine and proline metabolism; D-Amino acid metabolism; Glycerophospholipid metabolism; Sphingolipid metabolism; Pyruvate metabolism; Glyoxylate and dicarboxylate metabolism; Propanoate metabolism; Porphyrin metabolism; Sulfur metabolism
